MapMan bin: Cell cycle organisation > organelle division > plastid division > ARC5-recruitment factor (PDV)
Species: Dioscorea dumetorum
Database: MapMan bin assignment (PLAZA 5.0)
Identifier: 13.6.1.4
Parent bin: Cell cycle organisation > organelle division > plastid division

Genes assigned to this bin (8):
DDU097G0017, DDU303G0011, DDU512G0326, DDU693G0425, DDU761G0010, DDU783G0006, DDU797G0012, DDU801G0310
